Organism: Mus musculus

Inferred computationally, by protein orthology, from the curated human pathway; names of forms and residue numbers follow that pathway's proteins.

Steps (the source gives no order):

Step 1. CYLD mediated deubiquitination of DDX58 (RIG-I)
Inputs: K63polyUb-DDX58 (Rigi)
Outputs: DDX58 (Rigi) + ubiquitin
Compartment: cytosol
Catalyst: CYLD, K63-linked deubiquitinase activity
Where:
  K63polyUb-DDX58 (Rigi): with ubiquitinylated lysine at 154, ubiquitinylated lysine at 164, ubiquitinylated lysine at 172
  ubiquitin = any of Ubiquitin (Uba52), Ubiquitin (Ubb 1), Ubiquitin (Pps27a) (Rps27a), Rps27a(77-152), Ubiquitin (Ubc 1), Ubiquitin (Ubc 2), Ubiquitin (Ubc 3), Ubiquitin related 1 (Ubc r1), Ubiquitin (Ubc 4), Ubiquitin (Ubc 5), Ubiquitin (Ubc 6), Ubiquitin (Ubc 7), Ubiquitin (Ubc 8)
References, PMID: 18467330, 18636086

Step 2. NLRX1 inhibits MAVS-DDX58 interaction
Inputs: NLRX1 + MAVS
Outputs: MAVS:NLRX1
Compartment: mitochondrial outer membrane
Where:
  MAVS:NLRX1 = complex of NLRX1, MAVS
References, PMID: 18200010

Step 3. Interaction of PIN1 with p-IRF3
Inputs: p-IRF3:p-IRF3 + PIN1
Outputs: p-IRF3 dimer:PIN1
Compartment: nucleoplasm
Where:
  p-IRF3:p-IRF3 = complex of 2 phospho-Irf3 {O-phospho-L-serine at 396, O-phospho-L-serine at 398, O-phospho-L-serine at 402, O-phospho-L-serine at 405, O-phospho-L-threonine at 404, O-phospho-L-serine at 339}
  p-IRF3 dimer:PIN1 = complex of p-IRF3:p-IRF3, PIN1
References, PMID: 16699525, 16715065, 19125153

Step 4. TAX1BP1:A20 inhibit TBK1/IKKi K63-polyubiquitination
Inputs: TAX1BP1:TNFAIP3 + TBK1, IKBKE
Outputs: TAX1BP1:TNFAIP3:TBK1/IKBKE
Compartment: cytosol
Where:
  TAX1BP1:TNFAIP3 = complex of Tax1bp1, Tnfaip3
  TBK1, IKBKE = any of IKBKE, Tbk1
  TAX1BP1:TNFAIP3:TBK1/IKBKE = complex of TAX1BP1:TNFAIP3, TBK1, IKBKE
References, PMID: 20304918

Genes (14): Cyld, Ikbke, Irf3, Mavs, Nlrx1, Pin1, Rigi, Rps27a, Tax1bp1, Tbk1, Tnfaip3, Uba52, Ubb, Ubc

Pathway: Negative regulators of RIG-I/MDA5 signaling
Reactome R-MMU-936440; GO: negative regulation of type I interferon production (GO:0032480)

Parent pathway: DDX58/IFIH1-mediated induction of interferon-alpha/beta

References, PMID: 18703349, 18549796